Purine metabolism in Faecalibacillus faecis
Subsystem of 2126739.4 (emmamglass/ProbioticsAndWomensHealth), a genome-scale metabolic model of Faecalibacillus faecis. It holds 74 reactions and 81 genes.
The model file names no subsystems; reactions are grouped by the subsystem or pathway that their identifiers have in BiGG, VMH, KEGG or MetaCyc, so a group may be only a fragment of its pathway.
Gene identifiers with a prefix, such as cfm:BJL90_04050, appear to be sequence matches in KEGG and can belong to other species.

reaction | equation | compartment | EC | gene rule | PMID
2'-Deoxyadenosine 5'-Triphosphate:Oxydized-Thioredoxin 2'-Oxidoreductase | ATP + trdrd <=> dATP + H2O + trdox | cytosol | 1.17.4.2 | cfm:BJL90_04050 | -
dATP:pyruvate 2-O-phosphotransferase | Phosphoenolpyruvate + H+ + dADP <=> Pyruvate + dATP | cytosol | 2.7.1.40 | erm:EYR00_05125 or erm:EYR00_04945 | -
GTP:pyruvate 2-O-phosphotransferase | GDP + Phosphoenolpyruvate + H+ <=> Pyruvate + GTP | cytosol | 2.7.1.40 | erm:EYR00_05125 or erm:EYR00_04945 | -
dATP:pyruvate O2-phosphotransferase | Phosphoenolpyruvate + H+ + dGDP <=> Pyruvate + dGTP | cytosol | 2.7.1.40 | erm:EYR00_05125 or erm:EYR00_04945 | -
2'-Deoxyguanosine 5'-Triphosphate:Oxydized-Thioredoxin 2'-Oxidoreductase | GTP + trdrd <=> dGTP + H2O + trdox | cytosol | 1.17.4.2 | cfm:BJL90_04050 | -
dGTP triphosphohydrolase | H2O + dGTP <=> Triphosphate + Deoxyguanosine + H+ | cytosol | 3.1.5.1 | erm:EYR00_05380 or erm:EYR00_09870 | -
2'-Deoxyguanosine 5'-triphosphate diphosphohydrolase | H2O + dGTP => PPi + 2 H+ + dGMP | cytosol | 3.6.1.-, 3.6.1.19 | erm:EYR00_11515 or ntr:B0W44_04475 | -
2'-Deoxyguanosine 5'-monophosphate phosphohydrolase | dGMP + H2O => Phosphate + Deoxyguanosine | cytosol | 3.1.3.5 | ibu:IB211_02952c or gpa:GPA_27650 or bih:BIP78_1623 or pste:PSTEL_07250 | -
Dgmp Phosphotransferase | ATP + H+ + dGMP <=> ADP + dGDP | cytosol | 2.7.4.12, 2.7.4.8 | erm:EYR00_03845 | -
2'-Deoxyguanosine 5'-diphosphate:oxidized-thioredoxin | GDP + trdrd <=> H2O + dGDP + trdox | cytosol | 1.17.4.1 | pzi:CWO85_01355 or saf:SULAZ_0115 | -
2'-Deoxyadenosine 5'-diphosphate:oxidized-thioredoxin | ADP + trdrd <=> H2O + dADP + trdox | cytosol | 1.17.4.1 | pzi:CWO85_01355 or saf:SULAZ_0115 | -
Atp:Damp Phosphotransferase | ATP + H+ + dAMP <=> ADP + dADP | cytosol | 2.7.4.11, 2.7.4.3 | erm:EYR00_13845 or ctyk:CTK_C23050 | -
Adenylate Cyclase, Nucleus | ATP => cAMP + PPi + H+ | cytosol | 4.6.1.1 | lfs:HFV01_24045 or hau:Haur_2161 or aba:Acid345_2395 or tpi:TREPR_2067 or ter:Tery_3412 or dar:Daro_1897 or rhl:LPU83_pLPU83d0820 or pser:ABRG53_f005 or arp:NIES39_E02730 or len:LEP3755_10520 | -
Adenosine 3',5'-Phosphate 5'-Nucleotidohydrolase, Nucleus | H2O + cAMP => AMP + H+ | cytosol | 3.1.4.17, 3.1.4.53 | mmil:sm9_0626 or ccoh:SAMEA4530647_0482 or fsy:FsymDg_3445 | -
Guanylate Cyclase, Nucleus | GTP => cGMP + PPi + H+ | cytosol | 4.6.1.1, 4.6.1.2 | lfs:HFV01_24045 or hau:Haur_2161 or aba:Acid345_2395 or tpi:TREPR_2067 or ter:Tery_3412 or dar:Daro_1897 or rhl:LPU83_pLPU83d0820 or pser:ABRG53_f005 or arp:NIES39_E02730 or len:LEP3755_10520 | -
3.6.4.9-RXN | H2O + ATP => ADP + Phosphate + H+ | cytosol | 3.6.1.15, 3.6.1.3, 3.6.1.5 | aaxa:NCTC10138_00241 or rue:DT065_12945 or mtt:Ftrac_3540 or acac:EYQ97_08600 or pof:GS400_16150 or dvl:Dvul_0060 or lua:D4A81_03995 or mprt:ET475_12710 | -
Deoxyguanosine:orthophosphate ribosyltransferase | deoxyribose-1-phosphate + Guanine => Deoxyguanosine + Phosphate | cytosol | 2.4.2.1, 2.4.2.4 | erm:EYR00_12345 | -
Deoxyinosine:orthophosphate ribosyltransferase | HYXN + deoxyribose-1-phosphate => Deoxyinosine + Phosphate | cytosol | 2.4.2.1, 2.4.2.4 | erm:EYR00_12345 | -
Hypoxanthine Phosphoribosyltransferase | PRPP + HYXN => IMP + PPi + H+ | cytosol | 2.4.2.8 | erm:EYR00_01560 | -
5'-AMP nucleotidase | H2O + IMP <=> Phosphate + Inosine | cytosol | 3.1.3.5, 3.1.3.99 | ibu:IB211_02952c or gpa:GPA_27650 or bih:BIP78_1623 or pste:PSTEL_07250 | -
ADENYLOSUCCINATE-SYNTHASE-RXN | GTP + L-Aspartate + IMP => Phosphate + GDP + 2 H+ + Adenylosuccinate | cytosol | 6.3.4.4 | erm:EYR00_08210 | -
6-N-(1,2-dicarboxyethyl)AMP AMP-lyase | Adenylosuccinate <=> AMP + Fumarate | cytosol | 4.3.2.2 | erm:EYR00_08355 | -
6-N-(1,2-Dicarboxyethyl)Amp Amp-Lyase | SAICAR <=> Fumarate + AICAR | cytosol | 4.3.2.2 | erm:EYR00_08355 | -
10-Formyltetrahydrofolate:5'-phosphoribosyl-5-amino-4- | 10-Formyltetrahydrofolate + AICAR <=> FAICAR + Tetrahydrofolate | cytosol | 2.1.2.3 | erm:EYR00_08370 | -
Phosphoribosylglycinamide Formyltransferase | 10-Formyltetrahydrofolate + GAR <=> H+ + Tetrahydrofolate + N-Formyl-GAR | cytosol | 2.1.2.2 | erm:EYR00_08375 | -
Phosphoribosylformylglycinamidine Synthase | N-Formyl-GAR + H2O + ATP + L-Glutamine => ADP + Phosphate + L-Glutamate + H+ + 5'-Phosphoribosylformylglycinamidine | cytosol | 6.3.5.3 | erm:EYR00_08360 or hco:LOKO_01542 | -
Phosphoribosylformylglycinamidine Cyclo-Ligase | 5'-Phosphoribosylformylglycinamidine + ATP <=> AIR + ADP + Phosphate + H+ | cytosol | 6.3.3.1 | clt:CM240_2724 or erm:EYR00_11420 or bpro:PMF13cell1_05378 or erm:EYR00_08380 or ruk:A4V00_16220 | -
IMP 1,2-hydrolase (decyclizing) | FAICAR => H2O + IMP | cytosol | 2.1.2.3, 3.5.4.10 | erm:EYR00_08370 | -
IMP dehydrogenase | H2O + NAD + IMP <=> NADH + H+ + XMP | cytosol | 1.1.1.205 | ncl:C5F47_08225 or erm:EYR00_05310 | -
Xanthosine 5'-Phosphate Phosphohydrolase | H2O + XMP => Phosphate + Xanthosine | cytosol | 3.1.3.5 | ibu:IB211_02952c or gpa:GPA_27650 or bih:BIP78_1623 or pste:PSTEL_07250 | -
Gmp Synthetase | ATP + NH3 + XMP => PPi + AMP + 3 H+ + GMP | cytosol | 6.3.4.1, 6.3.5.2 | erm:EYR00_08205 | -
5'-AMP nucleotidase | H2O + GMP <=> Phosphate + Guanosine | cytosol | 3.1.3.5 | ibu:IB211_02952c or gpa:GPA_27650 or bih:BIP78_1623 or pste:PSTEL_07250 | -
Guanylate Kinase | ATP + H+ + GMP <=> ADP + GDP | cytosol | 2.7.4.8 | erm:EYR00_03845 | -
GMP synthase | H2O + ATP + L-Glutamine + XMP => PPi + AMP + L-Glutamate + 3 H+ + GMP | cytosol | 6.3.5.2 | erm:EYR00_08205 | -
Diphosphate 5-Phospho-Alpha-D-Ribosyltransferase | PRPP + Guanine => GMP + PPi + H+ | cytosol | 2.4.2.22, 2.4.2.7, 2.4.2.8 | erm:EYR00_01560 or syf:Synpcc7942_2454 or erm:EYR00_07255 or erm:EYR00_07110 | -
Glutamine Ribosylpyrophosphate 5-Phosphate Amidotransferase | H2O + L-Glutamine + PRPP => PPi + L-Glutamate + H+ + 5-Phosphoribosylamine | cytosol | 2.4.2.14 | cso:CLS_04010 or erm:EYR00_07710 | -
Phosphoribosylglycinamide Synthetase | Glycine + 5-Phosphoribosylamine + ATP => GAR + ADP + Phosphate + H+ | cytosol | 6.3.4.13 | tbc:A0O31_01730 or erm:EYR00_08365 | -
1-(5'-Phosphoribosyl)-5-Amino-4-Imidazolecarboxamide:Pyrophosphate Phosphoribosyltransferase | 5-Amino-4-imidazolecarboxyamide + PRPP => AICAR + PPi + H+ | cytosol | 2.4.2.7 | syf:Synpcc7942_2454 or erm:EYR00_07110 | -
2',3'-Cyclic GMP 3'-nucleotidohydrolase | 2',3'-Cyclic GMP + H2O <=> Gp + H+ | cytosol | 3.1.4.16 | ibu:IB211_02952c | -
3'-nucleotidase (GMP) | H2O + Gp => Phosphate + Guanosine | cytosol | 3.1.3.6 | ibu:IB211_02952c | -
2',3'-Cyclic AMP 3'-nucleotidohydrolase | 2',3'-Cyclic AMP + H2O <=> 3'-AMP + H+ | cytosol | 3.1.4.16 | ibu:IB211_02952c | -
3'-Adenosine monophosphate phosphohydrolase | H2O + 3'-AMP => Phosphate + Adenosine | cytosol | 3.1.3.6 | ibu:IB211_02952c | -
Purine Nucleoside Phosphorylase | Adenosine + Phosphate <=> Adenine + Ribose 1-phosphate | cytosol | 2.4.2.1 | erm:EYR00_12345 | -
Deoxyadenosine:orthophosphate ribosyltransferase | Adenine + deoxyribose-1-phosphate => Deoxyadenosine + Phosphate | cytosol | 2.4.2.1 | erm:EYR00_12345 | -
ADENPRIBOSYLTRAN-RXN | PRPP + Adenine => PPi + AMP + H+ | cytosol | 2.4.2.7, 2.4.2.8 | syf:Synpcc7942_2454 or erm:EYR00_07110 | -
Amp Phosphoribohydrolase | H2O + AMP <=> alpha-D-Ribose 5-phosphate + Adenine | cytosol | 3.2.2.4 | kpd:CW740_05120 | -
Inosine:Phosphate Alpha-D-Ribosyltransferase | HYXN + Ribose 1-phosphate => Inosine + Phosphate | cytosol | 2.4.2.1, 2.4.2.15 | erm:EYR00_12345 | -
Xanthosine:Orthophosphate Ribosyltransferase | XAN + Ribose 1-phosphate => Xanthosine + Phosphate | cytosol | 2.4.2.-, 2.4.2.1 | erm:EYR00_12345 | -
Purine Nucleoside Phosphorylase | Guanine + Ribose 1-phosphate => Guanosine + Phosphate | cytosol | 2.4.2.1, 2.4.2.15 | erm:EYR00_12345 | -
5'-Nucleotidase | H2O + AMP => Phosphate + Adenosine | cytosol | 3.1.3.5 | ibu:IB211_02952c or gpa:GPA_27650 or bih:BIP78_1623 or pste:PSTEL_07250 | -
2'-Deoxyadenosine 5'-monophosphate phosphohydrolase | dAMP + H2O => Phosphate + Deoxyadenosine | cytosol | 3.1.3.5 | ibu:IB211_02952c or gpa:GPA_27650 or bih:BIP78_1623 or pste:PSTEL_07250 | -
Sulfate Adenylyltransferase | APS + PPi => ATP + Sulfate | cytosol | 2.7.7.4 | asla:NCTC11923_02330 or ipo:Ilyop_2848 or cpat:CLPA_c35200 or brk:CWS35_01960 or nde:NIDE0411 or siw:GH266_22315 or brq:CIT40_27720 | -
Hypoxanthine:Nad+ Oxidoreductase | H2O + NAD + HYXN <=> NADH + H+ + XAN | cytosol | 1.17.1.4 | bsu:BSU32510 | -
Xmp:Pyrophosphate Phosphoribosyltransferase | PRPP + XAN => XMP + PPi + H+ | cytosol | 2.4.2.22, 2.4.2.8 | erm:EYR00_01560 or erm:EYR00_07255 | -
Xanthine Dehydrogenase | H2O + NAD + XAN <=> Urate + NADH + H+ | cytosol | 1.1.1.204, 1.17.1.4 | bsu:BSU32510 | -
Urate,Nadh:Oxygen Oxidoreductase (5-Hydroxyisourate Forming) | NADH + O2 + H+ + Urate => 5-Hydroxyisourate + H2O + NAD | cytosol | 1.14.13.113 | kgy:EHF36_08190 | -
Adenylylsulfate Kinase | ATP + APS <=> 3-phosphoadenylylsulfate + ADP + H+ | cytosol | 2.7.1.25 | ipo:Ilyop_2848 or cpat:CLPA_c35200 or brk:CWS35_01960 or nde:NIDE0411 or siw:GH266_22315 or brq:CIT40_27720 | -
P1,P4-Bis(5'-nucleosyl)-tetraphosphate nucleotidohydrolase | XppppX + H2O => XTP + H+ + XMP | cytosol | 3.6.1.17 | pyw:PYWP30_01139 | -
XTP pyrophosphohydrolase | XTP + H2O => PPi + 2 H+ + XMP | cytosol | 3.6.1.-, 3.6.1.19, 3.6.1.66 | erm:EYR00_11515 or ntr:B0W44_04475 | -
Bis(5'-Nucleosyl)-Tetraphosphatase (Asymmetrical) | GppppG + H2O => GTP + H+ + GMP | cytosol | 3.6.1.17 | pyw:PYWP30_01139 | -
Gtp Diphosphokinase | ATP + GTP <=> AMP + 2 H+ + Guanosine 5'-triphosphate,3'-diphosphate | cytosol | 2.7.6.5 | erm:EYR00_15105 or erm:EYR00_07115 | -
Guanosine-5'-Triphosphate,3'-Diphosphate Pyrophosphatase | Guanosine 5'-triphosphate,3'-diphosphate + H2O => Guanosine 3',5'-bis(diphosphate) + Phosphate + H+ | cytosol | 3.6.1.11, 3.6.1.40 | tav:G4V39_10830 or tid:Thein_0147 | -
Guanosine-3',5'-bis(diphosphate) 3'-pyrophosphohydrolase | H2O + Guanosine 3',5'-bis(diphosphate) => PPi + GDP | cytosol | 3.1.7.2 | erm:EYR00_07115 | -
Adenylokinase | ATP + AMP + H+ <=> 2 ADP | cytosol | 2.7.4.3 | erm:EYR00_13845 or ctyk:CTK_C23050 | -
2'-Deoxyinosine-5'-triphosphate pyrophosphohydrolase | dITP + H2O => dIMP + PPi + 2 H+ | cytosol | 3.6.1.-, 3.6.1.19 | erm:EYR00_11515 or ntr:B0W44_04475 | -
GTP diphosphohydrolase (diphosphate-forming) | H2O + GTP => PPi + 2 H+ + GMP | cytosol | 3.6.1.19, 3.6.1.8 | erm:EYR00_11515 or ntr:B0W44_04475 | -
Inosine 5'-triphosphate pyrophosphohydrolase | H2O + ITP => PPi + 2 H+ + IMP | cytosol | 3.6.1.-, 3.6.1.19, 3.6.1.8 | erm:EYR00_11515 or ntr:B0W44_04475 | -
Phosphoribosylaminoimidazole-Succinocarboxamide Synthetase | 5'-Phosphoribosyl-4-carboxy-5-aminoimidazole + ATP + L-Aspartate => ADP + Phosphate + 2 H+ + SAICAR | cytosol | 6.3.2.6 | erm:EYR00_08385 | -
5-carboxyamino-1-(5-phospho-D-ribosyl)imidazole carboxymutase | 5'-Phosphoribosyl-4-carboxy-5-aminoimidazole => 5-phosphoribosyl-5-carboxyaminoimidazole + H+ | cytosol | 5.4.99.18 | coo:CCU_29090 or erm:EYR00_08390 | -
Adp-Ribose Pyrophosphatase | ADPribose + H2O => AMP + 2 H+ + ribose-5-phosphate | cytosol | 3.6.1.-, 3.6.1.13, 3.6.1.21 | erm:EYR00_06765 | -
APS:ATP adenylyltransferase | ATP + APS => Sulfate + H+ + AppppA | cytosol | 2.7.7.53 | mmal:CKJ54_13250 | -
P1,P4-Bis(5'-Adenosyl)-Tetraphosphate Adenylohydrolase | AppppA + H2O <=> ATP + AMP + H+ | cytosol | 3.6.1.17, 3.6.1.61 | pyw:PYWP30_01139 | -
Bis(5'-Nucleosyl)-Tetraphosphatase (Symmetrical) | H2O + AppppA <=> 2 ADP | cytosol | 3.6.1.41 | coo:CCU_09870 | -
ADP:ATP adenylyltransferase | ATP + ADP => Phosphate + H+ + AppppA | cytosol | 2.7.7.53 | mmal:CKJ54_13250 | -

Genes: clt:CM240_2724, erm:EYR00_11420, bpro:PMF13cell1_05378, erm:EYR00_08380, ruk:A4V00_16220, tbc:A0O31_01730, erm:EYR00_08365, cfm:BJL90_04050, erm:EYR00_08360, hco:LOKO_01542, lfs:HFV01_24045, hau:Haur_2161, aba:Acid345_2395, tpi:TREPR_2067, ter:Tery_3412, dar:Daro_1897, rhl:LPU83_pLPU83d0820, pser:ABRG53_f005, arp:NIES39_E02730, len:LEP3755_10520, aaxa:NCTC10138_00241, rue:DT065_12945, mtt:Ftrac_3540, acac:EYQ97_08600, pof:GS400_16150, dvl:Dvul_0060, lua:D4A81_03995, mprt:ET475_12710, erm:EYR00_12345, erm:EYR00_01560, erm:EYR00_07255, syf:Synpcc7942_2454, erm:EYR00_07110, mmil:sm9_0626, ccoh:SAMEA4530647_0482, fsy:FsymDg_3445, cso:CLS_04010, erm:EYR00_07710, erm:EYR00_05125, erm:EYR00_04945, ibu:IB211_02952c, gpa:GPA_27650, bih:BIP78_1623, pste:PSTEL_07250, erm:EYR00_08355, asla:NCTC11923_02330, ipo:Ilyop_2848, cpat:CLPA_c35200, brk:CWS35_01960, nde:NIDE0411, siw:GH266_22315, brq:CIT40_27720, bsu:BSU32510, tav:G4V39_10830, tid:Thein_0147, erm:EYR00_08210, pyw:PYWP30_01139, ncl:C5F47_08225, erm:EYR00_05310, kpd:CW740_05120, erm:EYR00_15105, erm:EYR00_07115, erm:EYR00_05380, erm:EYR00_09870, erm:EYR00_08370, erm:EYR00_13845, ctyk:CTK_C23050, coo:CCU_09870, erm:EYR00_03845, erm:EYR00_11515, ntr:B0W44_04475, erm:EYR00_08385, erm:EYR00_08205, pzi:CWO85_01355, saf:SULAZ_0115, erm:EYR00_08375, coo:CCU_29090, erm:EYR00_08390, erm:EYR00_06765, kgy:EHF36_08190, mmal:CKJ54_13250